External stimuli response > pathogen > defense mechanisms
Vanilla planifolia, MapMan bin assignment (PLAZA 5.0)

Identifier: 26.9.3
Parent bin: External stimuli response > pathogen
Child terms with annotated genes: External stimuli response > pathogen > defense mechanisms > systemic acquired resistance (SAR) (21); External stimuli response > pathogen > defense mechanisms > defensin activities (2); External stimuli response > pathogen > defense mechanisms > WRKY33-dependent plant immunity (4); External stimuli response > pathogen > defense mechanisms > pathogen polygalacturonase inhibitor (PGIP) (2)

External stimuli response > pathogen > defense mechanisms > systemic acquired resistance (SAR) (21):
HPP92_015363 HPP92_012456 HPP92_000604 HPP92_015083 HPP92_004171 HPP92_003900 HPP92_028539 HPP92_019914 HPP92_010667 HPP92_010752 HPP92_018564 HPP92_015325 HPP92_000174 HPP92_003978 HPP92_004794 HPP92_006401 HPP92_000554 HPP92_014324 HPP92_009821 HPP92_003901 HPP92_017393

External stimuli response > pathogen > defense mechanisms > defensin activities (2):
- HPP92_018312
- HPP92_013203

External stimuli response > pathogen > defense mechanisms > WRKY33-dependent plant immunity (4):
HPP92_017928, HPP92_019737, HPP92_000722, HPP92_028460

External stimuli response > pathogen > defense mechanisms > pathogen polygalacturonase inhibitor (PGIP) (2):
HPP92_015672, HPP92_007467
